EMBL GEMs Nocardiopsis chromatogenes YIM 90109: Pyruvate metabolism
Organism: Nocardiopsis chromatogenes YIM 90109
9 reactions and 11 genes.
The model file names no subsystems; reactions are grouped by the subsystem or pathway that their identifiers have in BiGG, VMH, KEGG or MetaCyc, so a group may be only a fragment of its pathway.

- Acetate + ATP <=> Acetyl phosphate + ADP in the cytosol. Acetate kinase (EC 2.7.2.15), encoded by WP_017622637.1.
- Acetate + ATP + CoA => Acetyl-CoA + AMP + Diphosphate in the cytosol. Acetyl-CoA synthetase (EC 6.2.1.1), encoded by WP_017622598.1 or WP_017624861.1 or WP_017625933.1.
- Acetaldehyde + CoA + NAD+ <=> Acetyl-CoA + H+ + NADH in the cytosol. Acetaldehyde dehydrogenase (acetylating) (EC 1.2.1.10), encoded by WP_017624878.1.
- Reduced glutathione + D-Lactaldehyde + NAD+ <=> H+ + (R)-S-Lactoylglutathione + NADH in the cytosol. D-Lactaldehyde NAD+ oxidoreductase (glutathione-formylating), encoded by WP_017622471.1 or WP_017623319.1.
- D-Lactate + NAD+ <=> H+ + NADH + Pyruvate in the cytosol. D-lactate dehydrogenase (EC 1.1.1.28), encoded by WP_017627101.1.
- H+ + Pyruvate => Acetaldehyde + CO2 in the cytosol. Pyruvate decarboxylase (EC 4.1.1.1), encoded by WP_017623319.1.
- Acetaldehyde + H+ + NADH => Ethanol + NAD+ in the cytosol. Alcohol dehydrogenase  reverse rxn  acetaldehyde   ethanol (EC 1.1.1.71), encoded by WP_017623853.1 or WP_017625502.1.
- Ethanol + NAD+ <=> Acetaldehyde + H+ + NADH in the cytosol. Alcohol dehydrogenase (ethanol) (EC 1.1.1.71), encoded by WP_017623319.1 or WP_017623853.1 or WP_017624878.1 or WP_017625502.1.
- H+ + Oxaloacetate => CO2 + Pyruvate in the cytosol. Oxaloacetate decarboxylase (EC 4.1.1.3), encoded by WP_017624567.1.